EMBL GEMs Pedobacter agri PB92, a genome-scale metabolic model of Pedobacter agri PB92: subsystems with one or two reactions
The model file names no subsystems; reactions are grouped by the subsystem or pathway that their identifiers have in BiGG, VMH, KEGG or MetaCyc, so a group may be only a fragment of its pathway.

Tyrosine metabolism
- H2O + NAD+ + 2-Hydroxy-5-carboxymethylmuconate-Semialdehyde => 2 H+ + NADH + 5-Carboxymethyl-2-hydroxymuconate in the cytosol. 4 carboxy 2 hydroxymuconate 6 semialdehyde dehydrogenase (EC 1.2.1.60), no gene assigned.
- 2-Hydroxyhepta-2-4-dienedioate <=> 2-Oxohept-3-ene-1,7-dioate in the cytosol. 2-hydroxyhepta-2,4-diene-1,7-dioate isomerase, encoded by OQZ29_RS15465 [WP_010602826_1].

Carbohydrate Metabolism
- (S)-2-Acetolactate + H+ => CO2 + R Acetoin in the cytosol. Acetolactate decarboxylase (EC 4.1.1.5), no gene assigned.

Fatty Acid Degradation
- Crotonoyl-CoA + H+ + NADH => Butanoyl-CoA + NAD+ in the cytosol. Acyl-CoA dehydrogenase (butanoyl-CoA) (EC 1.3.99.2), encoded by OQZ29_RS14065 [WP_010600573_1] or OQZ29_RS01740 [WP_010601086_1] or OQZ29_RS20555 [WP_010601137_1] or OQZ29_RS04340 [WP_010603250_1].
- H+ + Trans-Hex-2-enoyl-CoA + NADH => Hexanoyl-CoA (n-C6:0CoA) + NAD+ in the cytosol. Acyl-CoA dehydrogenase (hexanoyl-CoA) (EC 1.3.1.44), encoded by OQZ29_RS01740 [WP_010601086_1] or OQZ29_RS20555 [WP_010601137_1] or OQZ29_RS04340 [WP_010603250_1].

Pyruvate Met
- Acetyl phosphate + H2O => Acetate + H+ + Phosphate in the cytosol. Acylphosphatase (2) (EC 3.6.1.7), encoded by OQZ29_RS08245 [WP_010600222_1].

Nucleotides and nucleic acids
- ATP + Deoxycytidine => ADP + DCMP + H+ in the cytosol. Deoxycytidine kinase (EC 2.7.1.145, 2.7.1.213, 2.7.1.74), encoded by OQZ29_RS10705 [WP_010603424_1].
- 2 H2O + O2 + Urate => Allantoin + CO2 + Hydrogen peroxide in the cytosol. Uricase (EC 1.7.3.3), no gene assigned.

Nucleotide Metabolism
- AMP + Inorganic triphosphate <=> ADP + Diphosphate in the cytosol. Adenylate kinase (Inorganic triphosphate) (EC 2.7.4.3), encoded by OQZ29_RS14920 [WP_010599936_1].
- CMP + H+ + H2O => Ammonium + UMP in the cytosol. CMP deaminase (EC 3.5.4.12), encoded by WP_010602891.1.

Nucleotides
- DAMP + DATP <=> 2 DADP in the cytosol. Adenylate kinase (d form), encoded by OQZ29_RS14920 [WP_010599936_1].
- ATP + H+ + Sulfate => Adenosine 5'-phosphosulfate + Diphosphate in the cytosol. Sulfate adenylyltransferase (EC 2.7.7.4), encoded by cysD [WP_010599452_1] and OQZ29_RS00955 [WP_010599453_1].

IMP Biosynthesis
- 5-amino-1-(5-phospho-D-ribosyl)imidazole + CO2 <=> 5-amino-1-(5-phospho-D-ribosyl)imidazole-4-carboxylate + H+ in the cytosol. Phosphoribosylaminoimidazole carboxylase (EC 4.1.1.21), encoded by OQZ29_RS10990 [WP_010600731_1] and purE [WP_010600732_1].

Glycerolipid metabolism
- D-Glyceraldehyde + H+ + NADPH => Glycerol + NADP+ in the cytosol. Alcohol dehydrogenase  glycerol  NADP (EC 1.1.1.72), encoded by OQZ29_RS01520 [WP_010603512_1] or OQZ29_RS08355 [WP_039842899_1].
- D-Glyceraldehyde + H2O + NAD+ => (R)-Glycerate + 2 H+ + NADH in the cytosol. D-Glyceraldehyde dehydrogenase (EC 1.2.1.3), encoded by WP_010602193.1.

Redox Metabolism
- Hydrogen peroxide + Methanol => Formaldehyde + 2 H2O in the cytosol. Peroxidase (multiple substrates) (EC 1.11.1.7), encoded by katG [WP_010601072_1].
- Formaldehyde + H2O + NAD+ => Formate + 2 H+ + NADH in the cytosol. Aldehyde dehydrogenase  formaldehyde  NAD (EC 1.2.1.46), encoded by WP_010602193.1 or OQZ29_RS10560 [WP_010602755_1].

Starch metabolism
- 199 H2O + Amylose (n=300 repeat units, alpha-1,4-glc) => 100 D-Glucose + 100 Maltose in the extracellular space. Amylose hydrolysis by alpha-1,4-amylase, encoded by OQZ29_RS19720 [WP_010601032_1].

Phenylalanine, tyrosine and tryptophan biosynthesis
- Chorismate + Ammonium => Anthranilate + H+ + H2O + Pyruvate in the cytosol. Anthranilate synthase 2 (EC 4.1.3.27), encoded by OQZ29_RS20415 [WP_010599775_1] and OQZ29_RS20410 [WP_010599776_1].

Sulfur metabolism
- Adenosine 5'-phosphosulfate + Reduced thioredoxin => AMP + 2 H+ + Sulfite + Oxidized thioredoxin in the cytosol. Adenosine 5'-phosphosulfate reductase; (EC 1.8.4.10), encoded by OQZ29_RS00965 [WP_010599451_1].
- 5 H+ + 3 NADPH + Sulfite => 3 H2O + Hydrogen sulfide + 3 NADP+ in the cytosol. Sulfite reductase (NADPH2) (EC 1.8.1.2), encoded by OQZ29_RS00980 [WP_010599448_1] and OQZ29_RS20335 [WP_010600152_1].

cyanophycin metabolism
- 2 H2O + Cyanophycin (multi-Larginyl-poli [L--aspartic acid]) polimer (n+2) => L-Arginine + L-Aspartate + Cyanophycin (multi-Larginyl-poli [L--aspartic acid]) polimer (n) in the cytosol. Cyanophycinase, encoded by OQZ29_RS07820 [WP_010602958_1].
- L-Arginine + L-Aspartate + 2 ATP + Cyanophycin (multi-Larginyl-poli [L--aspartic acid]) polimer (n) => 2 ADP + 2 H+ + 2 Phosphate + Cyanophycin (multi-Larginyl-poli [L--aspartic acid]) polimer (n+2) in the cytosol. Cyanophycin sinthetase, encoded by cphA [WP_029204519_1].

Purine metabolism
- ATP + Deoxyadenosine => ADP + DAMP + H+ in the cytosol. Deoxyadenosine kinase (EC 2.7.1.76), encoded by OQZ29_RS10705 [WP_010603424_1].

Folate biosynthesis
- Dihydroneopterin => Glycolaldehyde + 2 Amino 4 hydroxy 6 hydroxymethyl 7 8 dihydropteridine in the cytosol. Dihydroneopterin aldolase, encoded by folK [WP_010601806_1].
- 4-Aminobenzoate + 2 Amino 4 hydroxy 6 hydroxymethyl 7 8 dihydropteridine => Dihydropteroate + H2O in the cytosol. Dihydropteroate synthase, encoded by folP [WP_010602773_1].

UTP/CTP de novo Synthesis
- (S)-Dihydroorotate + Menaquinone 6 <=> Orotate + Menaquinol 6 in the cytosol. DHORD3 (EC 1.3.3.1), encoded by OQZ29_RS01440 [WP_010602213_1].

Tetrahydrobiopterin
- H+ + NADH + 6,7-Dihydrobiopterin => NAD+ + Tetrahydrobiopterin in the cytosol. 6,7-dihydropteridine reductase (EC 1.5.1.34), encoded by OQZ29_RS14250 [WP_010600379_1].

Fatty acid activation
- ATP + CoA + Hexadecanoate (n-C16:0) => AMP + Palmitoyl-CoA (n-C16:0CoA) + Diphosphate in the cytosol. Fatty acid  CoA ligase  hexadecanoate (EC 6.2.1.3), encoded by OQZ29_RS14035 [WP_010600579_1].

Energy Metabolism
- 2 Fe3+ [extracellular space] + Ubiquinol [cytosol] => 2 Fe2+ [extracellular space] + 2 H+ [extracellular space] + Ubiquinone [cytosol]. Quinon:iron(III) oxidoreductase, no gene assigned.
- 2 Flavodoxin reduced + H+ + NADH + 2 NADP+ <=> 2 Flavodoxin semi oxidized + NAD+ + 2 NADPH in the cytosol. Flavodoxin : nadp reductase, no gene assigned.

Putative Transporters
- D-Galactarate [extracellular space] + H+ [extracellular space] <=> D-Galactarate [cytosol] + H+ [cytosol]. D-galactarte transport via proton symport, reversible, no gene assigned.

Glycine, serine and threonine metabolism
- Glycine + H+ + Lipoylprotein => CO2 + S Aminomethyldihydrolipoylprotein in the cytosol. Glycine-cleavage complex (EC 1.4.4.2), no gene assigned.

One carbon pool by folate
- 5,6,7,8-Tetrahydrofolate + S Aminomethyldihydrolipoylprotein => 5,10-Methylenetetrahydrofolate + Ammonium + Dihydrolipolprotein in the cytosol. Glycine cleavage complex (EC 2.1.2.10), encoded by gcvT [WP_010601539_1] or (gcvH [WP_010600235_1] and gcvT [WP_010601539_1]).

Membrane Metabolism
- 5 L Glutamyl L alanine => L-Alanine + 5-Oxoproline in the cytosol. GGLUCT2, no gene assigned.

Glucan Metabolism
- 3 H2O + Beta-1,3/1,4-glucan (Barley, n=4, Glc beta1->3,4 Glc) => 4 D-Glucose in the cytosol. Glucan hydrolysis by beta-1,4- and beta-1,3 glucosidase, encoded by OQZ29_RS06425 [WP_010599345_1] or OQZ29_RS03415 [WP_010601520_1].
- 5 H2O + Beta-1,3/1,4-glucan (Barley, n=6, Glc beta1->3,4 Glc) => 6 D-Glucose in the cytosol. Glucan hydrolysis by beta-1,4- and beta-1,3 glucosidase, encoded by OQZ29_RS06425 [WP_010599345_1] or OQZ29_RS03415 [WP_010601520_1].

Glyoxylate Metabolism
- Glyoxylate + H+ + NADH => Glycolate + NAD+ in the cytosol. Glycolate dehydrogenase (NAD) (EC 1.1.1.79), encoded by OQZ29_RS14240 [WP_010600377_1] or OQZ29_RS15100 [WP_010600911_1].
- Glyoxylate + H+ + NADPH => Glycolate + NADP+ in the cytosol. Glycolate dehydrogenase (NADP) (EC 1.1.1.79), encoded by OQZ29_RS14240 [WP_010600377_1].

Glycogen Metabolism
- 1124 H2O + Glycogen (n=1500 repeat units) (glc alpha 1,4/6 glc) => 750 D-Glucose + 375 Maltose in the extracellular space. Glycogen hydrolysis by samylases, encoded by OQZ29_RS19720 [WP_010601032_1].

Other Amino Acid Metabolism
- L-Alanine + Reduced glutathione => Cys-Gly + 5 L Glutamyl L alanine in the cytosol. G glutamyltransferase (EC 2.3.2.2), encoded by ggt [WP_010600578_1].

Terpenoid backbone biosynthesis
- Hydroxymethylglutaryl CoA => Acetoacetate + Acetyl-CoA in the cytosol. Hydroxymethylglutaryl-CoA lyase (EC 4.1.3.4), encoded by OQZ29_RS18225 [WP_010599153_1].

Fatty acid synthesis
- Acetyl-CoA + 19 H+ + 7 Malonyl-CoA + 13 NADPH => 7 CO2 + 8 CoA + 6 H2O + Hexadecenoate (n-C16:1) + 13 NADP+ in the cytosol. B-ketoacyl synthetase (n-C16:1), encoded by fabF [WP_010599621_1] and OQZ29_RS06595 [WP_010600003_1].

Fatty acid elongation
- Acetyl-CoA + 20 H+ + 7 Malonyl-CoA + 14 NADPH => 7 CO2 + 8 CoA + 6 H2O + Hexadecanoate (n-C16:0) + 14 NADP+ in the cytosol. B-ketoacyl synthetase (palmitate, n-C16:0) (EC 2.3.1.85), encoded by fabF [WP_010599621_1] and OQZ29_RS06595 [WP_010600003_1].

Respiratory chain
- D-Lactate + Menaquinone 6 => Pyruvate + Menaquinol 6 in the cytosol. LDH D1, encoded by OQZ29_RS16285 [WP_010601472_1].
- H+ + NADPH + Menaquinone 6 => NADP+ + Menaquinol 6 in the cytosol. NADPHQR, encoded by OQZ29_RS00210 [WP_010600421_1].

Laminarine Metabolism
- H2O + Laminaribiose => 2 D-Glucose in the cytosol. Laminaribiase, encoded by OQZ29_RS03415 [WP_010601520_1].
- 14 H2O + Laminarin (n=30 repeat units, beta -1,3 glc) => 15 Laminaribiose in the extracellular space. Laminarinase (extracellular), encoded by OQZ29_RS06425 [WP_010599345_1].

Polyprenyl Metabolism
- 2-C-methyl-D-erythritol 2,4-cyclodiphosphate + H+ => 1-hydroxy-2-methyl-2-(E)-butenyl 4-diphosphate + H2O in the cytosol. 2C-methyl-D-erythritol 2,4 cyclodiphosphate dehydratase, no gene assigned.

1 2 Propanediol Catabolism
- CoA + NAD+ + Propanal <=> H+ + NADH + Propanoyl-CoA in the cytosol. Methylmalonate-semialdehyde dehydrogenase (propanol) (EC 1.2.1.87), no gene assigned.

Other
- H+ + Ammonia <=> Ammonium in the cytosol. Ammomnium proton dissociation, spontaneous (no gene).

Biomass and maintenance functions
- ATP + H2O => ADP + H+ + Phosphate in the cytosol. Nucleoside-triphosphatase (ATP) (EC 3.6.4.9), encoded by rsgA [WP_010599029_1] or ftsH [WP_010600005_1] or OQZ29_RS14380 [WP_010601263_1] or dnaK [WP_010602450_1].
- ATP + H2O => ADP + H+ + Phosphate in the cytosol. ATP maintenance requirement (EC 3.6.1.15, 3.6.1.3, 3.6.1.5), spontaneous (no gene).

Nitrite metabolism
- Nitrate + Reduced thioredoxin => H2O + Nitrite + Oxidized thioredoxin in the cytosol. NTRARz, encoded by OQZ29_RS06365 [WP_010599334_1].

Glutathione metabolism
- ATP + 2 H2O + 5-Oxoproline => ADP + L-Glutamate + H+ + Phosphate in the cytosol. 5-Oxoproline amidohydrolase (ATP-hydrolysing) (ir) (EC 3.5.2.9), no gene assigned.

Aromatic Acid Breakdown
- Phenylacetic acid [extracellular space] <=> Phenylacetic acid [periplasm]. Phenylacetic acid transport via outer membrane porin, encoded by OQZ29_RS00120 [WP_010600439_1] or OQZ29_RS08410 [WP_029204473_1].

Gluconeogenesis
- H+ + Pyruvate + Lipoamide => CO2 + S-Acetyldihydrolipoamide in the cytosol. Pyruvate dehydrogenase (lipoamide) (EC 1.2.4.1), encoded by lpdA [WP_010603204_1].
- CoA + S-Acetyldihydrolipoamide <=> Acetyl-CoA + Dihydrolipoamide in the cytosol. Pyruvate dehydrogenase (dihydrolipoamide) reversible (EC 2.3.1.12), no gene assigned.

Homogentisate Pathway
- O2 + L-Phenylalanine + Tetrahydrobiopterin => H2O + L-Tyrosine + 6,7-Dihydrobiopterin in the cytosol. L-Phenylalanine,tetrahydrobiopterin:oxygen oxidoreductase (4-hydroxylating) Phenylalanine, tyrosine and tryptophan biosynthesis EC:1.14.16.1, encoded by OQZ29_RS18755 [WP_010600616_1].

Propanoate metabolism
- ATP + Bicarbonate + Propanoyl-CoA => ADP + H+ + (S)-Methylmalonyl-CoA + Phosphate in the cytosol. Propionyl-CoA carboxylase (EC 6.4.1.3), encoded by OQZ29_RS04090 [WP_010601921_1] or (OQZ29_RS04090 [WP_010601921_1] and OQZ29_RS05305 [WP_010602603_1]).

Respiration
- ATP + Diphosphate => ADP + Inorganic triphosphate in the cytosol. Polyphosphate kinase, encoded by OQZ29_RS11625 [WP_010601440_1] or ppk1 [WP_029204257_1].
- ATP + Phosphate => ADP + Diphosphate in the cytosol. Polyphosphate kinase, encoded by OQZ29_RS11625 [WP_010601440_1] or ppk1 [WP_029204257_1].

Vitamin B6 metabolism
- O2 + Pyridoxine => Hydrogen peroxide + Pyridoxal in the cytosol. Pyridoxine oxidase (EC 1.4.3.5), encoded by pdxH [WP_010600734_1].

Pyridoxine Metabolism
- 2 Hydrogen peroxide + Pyridoxamine => 2 H2O + Ammonium + 0.5 O2 + Pyridoxal in the cytosol. Pyridoxal oxidase (EC 1.4.3.5), encoded by pdxH [WP_010600734_1].

Alternate Carbon source
- H2O + Raffinose => D-Fructose + Melibiose in the periplasm. Raffinose hydrolase (EC 3.2.1.26), no gene assigned.

Pentose and glucuronate interconversions
- H+ [extracellular space] + Ribitol [extracellular space] => H+ [cytosol] + Ribitol [cytosol]. Ribitol transport in via proton symporter, no gene assigned.
- NAD+ + Ribitol <=> H+ + NADH + D-Ribulose in the cytosol. Ribitol dehydrogenase (EC 1.1.1.56), encoded by WP_083837930.1.

Fructose and mannose metabolism
- H+ [extracellular space] + L-Rhamnose [extracellular space] => H+ [cytosol] + L-Rhamnose [cytosol]. L-rhamnose transport via proton symport, encoded by rhaT [WP_010602238_1].

Alanine, aspartate and glutamate metabolism
- Pyruvate + L-Serine <=> L-Alanine + Hydroxypyruvate in the cytosol. Serine-pyruvate aminotransferase (EC 2.6.1.51), no gene assigned.

Lipopolysaccharide biosynthesis
- DTDP-L-rhamnose + NADP+ <=> DTDP-4-dehydro-6-deoxy-L-mannose + H+ + NADPH in the cytosol. DTDP-4-dehydrorhamnose reductase (EC 1.1.1.133), encoded by rfbD [WP_010602292_1].

Cofactor and Prosthetic Group Metabolism
- Hydrogen peroxide + Reduced thioredoxin => 2 H2O + Oxidized thioredoxin in the cytosol. Hydrogen peroxide reductase (thioredoxin) (EC 1.11.1.16), encoded by (OQZ29_RS11880 [WP_010600787_1] and OQZ29_RS18815 [WP_010602365_1]) or (WP_010601503.1 and bcp [WP_010602828_1]) or (OQZ29_RS03035 [WP_010602081_1] and bcp [WP_010602828_1]) or (trxA [WP_010602362_1] and bcp [WP_010602828_1]).

Xylan Metabolism
- 2 H2O + Xylotriose <=> 3 D-Xylose in the cytosol. Exo-xylosidase, encoded by OQZ29_RS03415 [WP_010601520_1].
- H2O + Xylobiose <=> 2 D-Xylose in the cytosol. Exo-xylosidase, encoded by OQZ29_RS03415 [WP_010601520_1].